Organism: Streptococcus sinensis. Proteins placed by automatic annotation (unreviewed entries).

Other members. Genes: efp (SSIN_1721, A0A0A0DF66)

Pathway: polypeptide chain elongation (protein biosynthesis) in Streptococcus sinensis.
